Pathway: Protein export - Paracoccus sp. Arc7-R13
KEGG pathway parr03060
Organism: Paracoccus sp. Arc7-R13 (Prokaryotes > Bacteria > Alphaproteobacteria > Paracoccus)
Derived from the reference map by orthology, which does not show that the pathway is active here.
Class: Genetic Information Processing > Folding, sorting and degradation

The protein export is the active transport of proteins from the cytoplasm to the exterior of the cell, or to the periplasmic compartment in Gram-negative bacteria. The sec dependent pathway is the general protein export system that transports newly synthesized proteins into or across the cell membrane. The translocation channel is formed from a conserved trimeric membrane protein complex, called the Sec61/SecY complex. The twin-arginine translocation (Tat) pathway is another protein transport system that transports folded proteins in bacteria, archaea, and chloroplasts. Many Tat systems comprise three functionally different membrane proteins, TatA, TatB, and TatC, but TatA and TatE seem to have overlapping functions, with TatA having by far the more important role.

Genes
* secY (EOJ32_05585): preprotein translocase subunit SecY [K03076]
* secE (EOJ32_15425): preprotein translocase subunit SecE [K03073]
* secG (EOJ32_15515): preprotein translocase subunit SecG [K03075]
* secD (EOJ32_07630): protein translocase subunit SecD [K03072]
* secF (EOJ32_07635): protein translocase subunit SecF [K03074]
* yajC (EOJ32_07625): preprotein translocase subunit YajC [K03210]
* yidC (EOJ32_05690): membrane protein insertase YidC [K03217]
* secA (EOJ32_04315): preprotein translocase subunit SecA [K03070; EC 7.4.2.8]
* secB (EOJ32_01880): protein-export chaperone SecB [K03071]
* EOJ32_14885: signal recognition particle protein [K03106; EC 3.6.5.4]
* ffs (EOJ32_05915): signal recognition particle sRNA small type [K01983]
* ftsY (EOJ32_08405): signal recognition particle-docking protein FtsY [K03110]
* tatB (EOJ32_12635): twin-arginine translocase subunit TatB [K03117]
* tatC (EOJ32_12630): twin-arginine translocase subunit TatC [K03118]
* lepB (EOJ32_04065): signal peptidase I [K03100; EC 3.4.21.89]
* EOJ32_01165: signal peptidase II [K03101; EC 3.4.23.36]
* lspA (EOJ32_19365): signal peptidase II [K03101; EC 3.4.23.36]
